FMN biosynthesis in Neisseria weaveri

Class: Cofactor biosynthesis. Proteins placed by automatic annotation (unreviewed entries).

Sub-pathway: FMN from riboflavin (ATP route)
Step 1 of 1: riboflavin kinase (EC 2.7.1.26); FAD synthase (EC 2.7.7.2). Genes: ribF (NCTC12742_00329, A0A3S4ZJA2)
  riboflavin + ATP = FMN + ADP + H(+) [RHEA:14357]
  FMN + ATP + H(+) = FAD + diphosphate [RHEA:17237]
